Organism: Rhinopithecus bieti. Proteins placed by automatic annotation (unreviewed entries).

Sub-pathway: CDP-diacylglycerol from sn-glycerol 3-phosphate
Step 1 of 3: glycerol-3-phosphate 1-O-acyltransferase (EC 2.3.1.15). Genes: ENSRBIG00000009617.1 (A0A2K6JSB9)
  sn-glycerol 3-phosphate + an acyl-CoA = a 1-acyl-sn-glycero-3-phosphate + CoA [RHEA:15325]
  sn-glycerol 3-phosphate + hexadecanoyl-CoA = 1-hexadecanoyl-sn-glycero-3-phosphate + CoA [RHEA:35723]
  sn-glycerol 3-phosphate + (9Z)-octadecenoyl-CoA = 1-(9Z-octadecenoyl)-sn-glycero-3-phosphate + CoA [RHEA:37199]
  (9Z,12Z)-octadecadienoyl-CoA + sn-glycerol 3-phosphate = 1-(9Z,12Z)-octadecadienoyl-sn-glycero-3-phosphate + CoA [RHEA:37203]
  dodecanoyl-CoA + sn-glycerol 3-phosphate = 1-dodecanoyl-sn-glycerol 3-phosphate + CoA [RHEA:35727]
  sn-glycerol 3-phosphate + octadecanoyl-CoA = 1-octadecanoyl-sn-glycero-3-phosphate + CoA [RHEA:37195]
  1-acyl-sn-glycero-3-phospho-(1'-sn-glycerol) + an acyl-CoA = a 1,2-diacyl-sn-glycero-3-phospho-(1'-sn-glycerol) + CoA [RHEA:33203]
Step 3 of 3: phosphatidate cytidylyltransferase (EC 2.7.7.41). Genes: ENSRBIG00000006964.1 (A0A2K6JQR1)
  a 1,2-diacyl-sn-glycero-3-phosphate + CTP + H(+) = a CDP-1,2-diacyl-sn-glycerol + diphosphate [RHEA:16229]
Step 3 of 3: phosphatidate cytidylyltransferase (EC 2.7.7.41). Genes: ENSRBIG00000041092.1 (A0A2K6MGF6)
  a 1,2-diacyl-sn-glycero-3-phosphate + CTP + H(+) = a CDP-1,2-diacyl-sn-glycerol + diphosphate [RHEA:16229]
  1-hexadecanoyl-2-(5Z,8Z,11Z,14Z-eicosatetraenoyl)-sn-glycero-3-phosphate + CTP + H(+) = 1-hexadecanoyl-2-(5Z,8Z,11Z,14Z-eicosatetraenoyl)-sn-glycero-3-cytidine-5'-diphosphate + diphosphate [RHEA:45652]
  1,2-di-(9Z-octadecenoyl)-sn-glycero-3-phosphate + CTP + H(+) = 1,2-di-(9Z-octadecenoyl)-sn-glycero-3-cytidine-5'-diphosphate + diphosphate [RHEA:45676]
  1-octadecanoyl-2-(4Z,7Z,10Z,13Z,16Z,19Z-docosahexaenoyl)-sn-glycero-3-phosphate + CTP + H(+) = 1-octadecanoyl-2-(4Z,7Z,10Z,13Z,16Z,19Z-docosahexaenoyl)-sn-glycero-3-cytidine-5'-diphosphate + diphosphate [RHEA:45668]
  1-octadecanoyl-2-(9Z-octadecenoyl)-sn-glycero-3-phosphate + CTP + H(+) = 1-octadecanoyl-2-(9Z-octadecenoyl)-sn-glycero-3-cytidine-5'-diphosphate + diphosphate [RHEA:45664]
  1-octadecanoyl-2-(9Z,12Z-octadecadienoyl)-sn-glycero-3-phosphate + CTP + H(+) = 1-octadecanoyl-2-(9Z,12Z-octadecadienoyl)-sn-glycero-3-cytidine-5'-diphosphate + diphosphate [RHEA:45660]
  1,2-di-(9Z,12Z-octadecadienoyl)-sn-glycero-3-phosphate + CTP + H(+) = 1,2-di-(9Z,12Z-octadecadienoyl)-sn-glycero-3-cytidine-5'-diphosphate + diphosphate [RHEA:45672]
  1-octadecanoyl-2-(5Z,8Z,11Z,14Z-eicosatetraenoyl)-sn-glycero-3-phosphate + CTP + H(+) = 1-octadecanoyl-2-(5Z,8Z,11Z,14Z-eicosatetraenoyl)-sn-glycero-3-cytidine-5'-diphosphate + diphosphate [RHEA:45648]
  1,2-di-(5Z,8Z,11Z,14Z)-eicosatetraenoyl-sn-glycero-3-phosphate + CTP + H(+) = 1,2-di-(5Z,8Z,11Z,14Z-eicosatetraenoyl)-sn-glycero-3-cytidine-5'-diphosphate + diphosphate [RHEA:45656]
Step 3 of 3: phosphatidate cytidylyltransferase (EC 2.7.7.41). Genes: ENSRBIG00000041092.1 (A0A2K6MGG3)
  a 1,2-diacyl-sn-glycero-3-phosphate + CTP + H(+) = a CDP-1,2-diacyl-sn-glycerol + diphosphate [RHEA:16229]
  1,2-di-(5Z,8Z,11Z,14Z)-eicosatetraenoyl-sn-glycero-3-phosphate + CTP + H(+) = 1,2-di-(5Z,8Z,11Z,14Z-eicosatetraenoyl)-sn-glycero-3-cytidine-5'-diphosphate + diphosphate [RHEA:45656]
  1-octadecanoyl-2-(9Z,12Z-octadecadienoyl)-sn-glycero-3-phosphate + CTP + H(+) = 1-octadecanoyl-2-(9Z,12Z-octadecadienoyl)-sn-glycero-3-cytidine-5'-diphosphate + diphosphate [RHEA:45660]
  1,2-di-(9Z,12Z-octadecadienoyl)-sn-glycero-3-phosphate + CTP + H(+) = 1,2-di-(9Z,12Z-octadecadienoyl)-sn-glycero-3-cytidine-5'-diphosphate + diphosphate [RHEA:45672]
  1-octadecanoyl-2-(5Z,8Z,11Z,14Z-eicosatetraenoyl)-sn-glycero-3-phosphate + CTP + H(+) = 1-octadecanoyl-2-(5Z,8Z,11Z,14Z-eicosatetraenoyl)-sn-glycero-3-cytidine-5'-diphosphate + diphosphate [RHEA:45648]
  1-octadecanoyl-2-(9Z-octadecenoyl)-sn-glycero-3-phosphate + CTP + H(+) = 1-octadecanoyl-2-(9Z-octadecenoyl)-sn-glycero-3-cytidine-5'-diphosphate + diphosphate [RHEA:45664]
  1,2-di-(9Z-octadecenoyl)-sn-glycero-3-phosphate + CTP + H(+) = 1,2-di-(9Z-octadecenoyl)-sn-glycero-3-cytidine-5'-diphosphate + diphosphate [RHEA:45676]
  1-octadecanoyl-2-(4Z,7Z,10Z,13Z,16Z,19Z-docosahexaenoyl)-sn-glycero-3-phosphate + CTP + H(+) = 1-octadecanoyl-2-(4Z,7Z,10Z,13Z,16Z,19Z-docosahexaenoyl)-sn-glycero-3-cytidine-5'-diphosphate + diphosphate [RHEA:45668]
  1-hexadecanoyl-2-(5Z,8Z,11Z,14Z-eicosatetraenoyl)-sn-glycero-3-phosphate + CTP + H(+) = 1-hexadecanoyl-2-(5Z,8Z,11Z,14Z-eicosatetraenoyl)-sn-glycero-3-cytidine-5'-diphosphate + diphosphate [RHEA:45652]
Step 3 of 3: phosphatidate cytidylyltransferase (EC 2.7.7.41). Genes: ENSRBIG00000003505.1 (A0A2K6JNV9)
  a 1,2-diacyl-sn-glycero-3-phosphate + CTP + H(+) = a CDP-1,2-diacyl-sn-glycerol + diphosphate [RHEA:16229]
  1-octadecanoyl-2-(9Z-octadecenoyl)-sn-glycero-3-phosphate + CTP + H(+) = 1-octadecanoyl-2-(9Z-octadecenoyl)-sn-glycero-3-cytidine-5'-diphosphate + diphosphate [RHEA:45664]
  1,2-di-(9Z,12Z-octadecadienoyl)-sn-glycero-3-phosphate + CTP + H(+) = 1,2-di-(9Z,12Z-octadecadienoyl)-sn-glycero-3-cytidine-5'-diphosphate + diphosphate [RHEA:45672]
  1-octadecanoyl-2-(9Z,12Z-octadecadienoyl)-sn-glycero-3-phosphate + CTP + H(+) = 1-octadecanoyl-2-(9Z,12Z-octadecadienoyl)-sn-glycero-3-cytidine-5'-diphosphate + diphosphate [RHEA:45660]
  1,2-di-(5Z,8Z,11Z,14Z)-eicosatetraenoyl-sn-glycero-3-phosphate + CTP + H(+) = 1,2-di-(5Z,8Z,11Z,14Z-eicosatetraenoyl)-sn-glycero-3-cytidine-5'-diphosphate + diphosphate [RHEA:45656]
  1,2-di-(9Z-octadecenoyl)-sn-glycero-3-phosphate + CTP + H(+) = 1,2-di-(9Z-octadecenoyl)-sn-glycero-3-cytidine-5'-diphosphate + diphosphate [RHEA:45676]
  1-octadecanoyl-2-(5Z,8Z,11Z,14Z-eicosatetraenoyl)-sn-glycero-3-phosphate + CTP + H(+) = 1-octadecanoyl-2-(5Z,8Z,11Z,14Z-eicosatetraenoyl)-sn-glycero-3-cytidine-5'-diphosphate + diphosphate [RHEA:45648]
  1-hexadecanoyl-2-(5Z,8Z,11Z,14Z-eicosatetraenoyl)-sn-glycero-3-phosphate + CTP + H(+) = 1-hexadecanoyl-2-(5Z,8Z,11Z,14Z-eicosatetraenoyl)-sn-glycero-3-cytidine-5'-diphosphate + diphosphate [RHEA:45652]
  1-octadecanoyl-2-(4Z,7Z,10Z,13Z,16Z,19Z-docosahexaenoyl)-sn-glycero-3-phosphate + CTP + H(+) = 1-octadecanoyl-2-(4Z,7Z,10Z,13Z,16Z,19Z-docosahexaenoyl)-sn-glycero-3-cytidine-5'-diphosphate + diphosphate [RHEA:45668]
Step 3 of 3: phosphatidate cytidylyltransferase (EC 2.7.7.41). Genes: ENSRBIG00000041092.1 (A0A2K6MGG7)
  a 1,2-diacyl-sn-glycero-3-phosphate + CTP + H(+) = a CDP-1,2-diacyl-sn-glycerol + diphosphate [RHEA:16229]
  1,2-di-(9Z,12Z-octadecadienoyl)-sn-glycero-3-phosphate + CTP + H(+) = 1,2-di-(9Z,12Z-octadecadienoyl)-sn-glycero-3-cytidine-5'-diphosphate + diphosphate [RHEA:45672]
  1-octadecanoyl-2-(9Z-octadecenoyl)-sn-glycero-3-phosphate + CTP + H(+) = 1-octadecanoyl-2-(9Z-octadecenoyl)-sn-glycero-3-cytidine-5'-diphosphate + diphosphate [RHEA:45664]
  1-octadecanoyl-2-(9Z,12Z-octadecadienoyl)-sn-glycero-3-phosphate + CTP + H(+) = 1-octadecanoyl-2-(9Z,12Z-octadecadienoyl)-sn-glycero-3-cytidine-5'-diphosphate + diphosphate [RHEA:45660]
  1,2-di-(9Z-octadecenoyl)-sn-glycero-3-phosphate + CTP + H(+) = 1,2-di-(9Z-octadecenoyl)-sn-glycero-3-cytidine-5'-diphosphate + diphosphate [RHEA:45676]
  1,2-di-(5Z,8Z,11Z,14Z)-eicosatetraenoyl-sn-glycero-3-phosphate + CTP + H(+) = 1,2-di-(5Z,8Z,11Z,14Z-eicosatetraenoyl)-sn-glycero-3-cytidine-5'-diphosphate + diphosphate [RHEA:45656]
  1-octadecanoyl-2-(4Z,7Z,10Z,13Z,16Z,19Z-docosahexaenoyl)-sn-glycero-3-phosphate + CTP + H(+) = 1-octadecanoyl-2-(4Z,7Z,10Z,13Z,16Z,19Z-docosahexaenoyl)-sn-glycero-3-cytidine-5'-diphosphate + diphosphate [RHEA:45668]
  1-hexadecanoyl-2-(5Z,8Z,11Z,14Z-eicosatetraenoyl)-sn-glycero-3-phosphate + CTP + H(+) = 1-hexadecanoyl-2-(5Z,8Z,11Z,14Z-eicosatetraenoyl)-sn-glycero-3-cytidine-5'-diphosphate + diphosphate [RHEA:45652]
  1-octadecanoyl-2-(5Z,8Z,11Z,14Z-eicosatetraenoyl)-sn-glycero-3-phosphate + CTP + H(+) = 1-octadecanoyl-2-(5Z,8Z,11Z,14Z-eicosatetraenoyl)-sn-glycero-3-cytidine-5'-diphosphate + diphosphate [RHEA:45648]
Step 3 of 3: phosphatidate cytidylyltransferase (EC 2.7.7.41). Genes: ENSRBIG00000003505.1 (A0A2K6JNX2)
  a 1,2-diacyl-sn-glycero-3-phosphate + CTP + H(+) = a CDP-1,2-diacyl-sn-glycerol + diphosphate [RHEA:16229]
  1,2-di-(9Z-octadecenoyl)-sn-glycero-3-phosphate + CTP + H(+) = 1,2-di-(9Z-octadecenoyl)-sn-glycero-3-cytidine-5'-diphosphate + diphosphate [RHEA:45676]
  1-octadecanoyl-2-(4Z,7Z,10Z,13Z,16Z,19Z-docosahexaenoyl)-sn-glycero-3-phosphate + CTP + H(+) = 1-octadecanoyl-2-(4Z,7Z,10Z,13Z,16Z,19Z-docosahexaenoyl)-sn-glycero-3-cytidine-5'-diphosphate + diphosphate [RHEA:45668]
  1-octadecanoyl-2-(9Z,12Z-octadecadienoyl)-sn-glycero-3-phosphate + CTP + H(+) = 1-octadecanoyl-2-(9Z,12Z-octadecadienoyl)-sn-glycero-3-cytidine-5'-diphosphate + diphosphate [RHEA:45660]
  1-octadecanoyl-2-(9Z-octadecenoyl)-sn-glycero-3-phosphate + CTP + H(+) = 1-octadecanoyl-2-(9Z-octadecenoyl)-sn-glycero-3-cytidine-5'-diphosphate + diphosphate [RHEA:45664]
  1,2-di-(5Z,8Z,11Z,14Z)-eicosatetraenoyl-sn-glycero-3-phosphate + CTP + H(+) = 1,2-di-(5Z,8Z,11Z,14Z-eicosatetraenoyl)-sn-glycero-3-cytidine-5'-diphosphate + diphosphate [RHEA:45656]
  1-octadecanoyl-2-(5Z,8Z,11Z,14Z-eicosatetraenoyl)-sn-glycero-3-phosphate + CTP + H(+) = 1-octadecanoyl-2-(5Z,8Z,11Z,14Z-eicosatetraenoyl)-sn-glycero-3-cytidine-5'-diphosphate + diphosphate [RHEA:45648]
  1-hexadecanoyl-2-(5Z,8Z,11Z,14Z-eicosatetraenoyl)-sn-glycero-3-phosphate + CTP + H(+) = 1-hexadecanoyl-2-(5Z,8Z,11Z,14Z-eicosatetraenoyl)-sn-glycero-3-cytidine-5'-diphosphate + diphosphate [RHEA:45652]
  1,2-di-(9Z,12Z-octadecadienoyl)-sn-glycero-3-phosphate + CTP + H(+) = 1,2-di-(9Z,12Z-octadecadienoyl)-sn-glycero-3-cytidine-5'-diphosphate + diphosphate [RHEA:45672]

Not placed at a step:
Other members. Genes: ENSRBIG00000006964.1 (A0A2K6JQS3)

Pathway: CDP-diacylglycerol biosynthesis (phospholipid metabolism) in Rhinopithecus bieti.
